DIBOA-glucoside biosynthesis

Organism: Malus domestica
Source: MdomesticaCyc enzyme list, placed on PMN pathways by enzyme name (computationally predicted pathway/genome database)

Reactions in order:
1. (1S,2R)-1-C-(indol-3-yl)glycerol 3-phosphate => indole + D-glyceraldehyde 3-phosphate (EC 4.1.2.8; RXN0-2381)
   enzyme: indoleglycerol phosphate aldolase, encoded by MD03G1208800, MD05G1206300, MD09G1254400, MD10G1193300, MD11G1223500, MD17G1071800, MD17G1071900, MD17G1246800
2. indole + dioxygen + a reduced [NADPH-hemoprotein reductase] => indolin-2-one + an oxidized [NADPH-hemoprotein reductase] + H2O (EC 1.14.14.153; RXN-6681)
   no enzyme is linked to this step in the database
3. indolin-2-one + dioxygen + a reduced [NADPH-hemoprotein reductase] => 3-hydroxyindolin-2-one + an oxidized [NADPH-hemoprotein reductase] + H2O (EC 1.14.14.157; RXN-6682)
   no enzyme is linked to this step in the database
4. 3-hydroxyindolin-2-one + dioxygen + a reduced [NADPH-hemoprotein reductase] => HBOA + an oxidized [NADPH-hemoprotein reductase] + H2O (EC 1.14.14.109; RXN-6683)
   enzyme: 3-hydroxyindolin-2-one monooxygenase, encoded by MD01G1203900
5. HBOA + dioxygen + a reduced [NADPH-hemoprotein reductase] => DIBOA + an oxidized [NADPH-hemoprotein reductase] + H2O + H+ (EC 1.14.14.110; RXN-6684)
   no enzyme is linked to this step in the database
6. UDP-α-D-glucose + DIBOA => DIBOA-β-D-glucoside + UDP (EC 2.4.1.202; RXN-7021)
   enzyme: DIBOA 2-D-glucosyltransferase, encoded by MD01G1142700, MD01G1143900

Genes (11): MD03G1208800, MD05G1206300, MD09G1254400, MD10G1193300, MD11G1223500, MD17G1071800, MD17G1071900, MD17G1246800, MD01G1203900, MD01G1142700, MD01G1143900

Identifier: PWY-6949
Synonyms: DIBOA biosynthesis; DIBOA-Glc biosynthesis
Pathway class: Phytoalexin Biosynthesis
Linked pathways: DIMBOA-glucoside biosynthesis
Expected taxonomic range: Magnoliopsida
Expected taxonomic range: Magnoliopsida
References: PMID 11556781, 10385992, 12620350, 9235894, 18192444, 19577780, 10804466, 12239364

Summary (from the reference record of this pathway):
General Background Benzoxazinoids were identified in the early 1960s as secondary metabolites of the grasses (including the major agricultural crops maize (Zea mays), wheat (Triticum aestivum), and rye (Secale cereale)) that function as natural pesticides and exhibit allelopathic properties [PMID 10804466]. Benzoxazinoids are synthesized in two subfamilies of the Poaceae and sporadically in single species of the dicots [PMID 19577780]. They play an important role in defense against pests such as insects, pathogenic fungi and bacteria. The most common benzoxazinoids are DIBOA and DIMBOA. Since the aglycone benzoxazinoids are autotoxic, they are stored in glucosylated forms that have reduced chemical reactivity [PMID 10804466]. The glucosides are stored in the vacuoles [PMID 12239364]. This allows the plants to store the toxic compounds in anticipation of pathogen attacks, prompting the suggestion to name these compounds "phytoanticipins". About This Pathway The synthesis of benzoxazinoids starts with the cleavage of indole-3-glycerol phosphate (an intermediate in tryptophan biosynthesis) to form indole. Indole is a volatile compound and can be used, in conjunction with several terpenoids, to form cocktails of volatile products that are used in parasitic defense [PMID 11556781]. However, indole can be directed to the pathway described here, where is it converted into benzoxazinoids by a series of cytochrome P450-dependent monooxygenases. In successive reactions catalyzed by Bx2, Bx3, Bx4 and Bx5 four oxygen atoms are introduced into the indole moiety, producing DIBOA, whichis glucosylated by the enzymes Bx8 and Bx9, forming DIBOA-β-D-glucoside. DIBOA is the main benzoxazinoid in barley. Some plants, like maize, continue by modifying DIBOA-β-D-glucoside into DIMBOA-β-D-glucoside. This is described in pathway DIMBOA-glucoside biosynthesis.
